# Novobiocin biosynthesis - Photorhabdus asymbiotica
KEGG pathway pay00401
Organism: Photorhabdus asymbiotica (Prokaryotes > Bacteria > Enterobacteria > Photorhabdus)
Projected from a reference pathway through KEGG orthologs, so not all of it need apply to this organism.
Class: Metabolism > Biosynthesis of other secondary metabolites

## Reactions
- L-Tyrosine <=> 3-(4-Hydroxyphenyl)pyruvate. L-Tyrosine + 2-Oxoglutarate <=> 3-(4-Hydroxyphenyl)pyruvate + L-Glutamate (R00734, EC 2.6.1.1, 2.6.1.57, 2.6.1.9). Catalysed by aspartate aminotransferase: aspC (PAU_02766); histidinol-phosphate aminotransferase: hisCD (PAU_02875), hisC (PAU_00616); aromatic-amino-acid transaminase: tyrB (PAU_03911).
- Prephenate => 3-(4-Hydroxyphenyl)pyruvate. Prephenate + NAD+ <=> 3-(4-Hydroxyphenyl)pyruvate + CO2 + NADH + H+ (R01728, EC 1.3.1.12). Catalysed by chorismate mutase / prephenate dehydrogenase: tyrA (PAU_03198).
